# Cytoskeleton in muscle cells - Theropithecus gelada (gelada)
KEGG pathway tge04820
Organism: Theropithecus gelada (gelada) (Eukaryotes > Animals > Mammals > Primates)
The steps and any description are KEGG's general ones. This genome's genes are matched to them by orthology.
Class: Cellular Processes > Cell motility

Genes:
COL1A1 (112609162): collagen alpha-1(I) chain isoform X1 [K06236]
COL1A2 (112620281): collagen alpha-2(I) chain isoform X1 [K06236]
COL3A1 (112636105): collagen alpha-1(III) chain [K19720]
COL5A3 (112612887): collagen alpha-3(V) chain [K19721]
COL24A1 (112628148): collagen alpha-1(XXIV) chain [K19721]
COL5A2 (112635959): collagen alpha-2(V) chain [K19721]
COL5A1 (112607676): collagen alpha-1(V) chain isoform X1 [K19721]
COL11A2 (112622690): collagen alpha-2(XI) chain isoform X1 [K19721]
COL27A1 (112608461): collagen alpha-1(XXVII) chain [K19721]
COL11A1 (112632571): collagen alpha-1(XI) chain isoform X1 [K19721]
COL9A1 (112622700): collagen alpha-1(IX) chain isoform X1 [K08131]
COL9A2 (112630043): collagen alpha-2(IX) chain isoform X1 [K08131]
COL9A3 (112632612): collagen alpha-3(IX) chain [K08131]
DCN (112634490): decorin isoform X1 [K04660]
VCAN (112625767): versican core protein isoform X1 [K06793]
ELN (112621315): LOW QUALITY PROTEIN: elastin [K14211]
COL6A3 (112635828): collagen alpha-3(VI) chain isoform X1 [K06238]
COL6A2 (112621274): collagen alpha-2(VI) chain isoform X1 [K06238]
COL6A5 (112618994): collagen alpha-5(VI) chain [K06238]
COL6A6 (112619030): collagen alpha-6(VI) chain [K06238]
112619207: collagen alpha-4(VI) chain-like [K06238]
COL6A1 (112620299): collagen alpha-1(VI) chain [K06238]
THBS1 (112628028): thrombospondin-1 isoform X1 [K16857]
THBS3 (112622309): thrombospondin-3 isoform X1 [K04659]
THBS2 (112622526): thrombospondin-2 [K04659]
THBS4 (112626275): thrombospondin-4 isoform X1 [K04659]
COMP (112612342): cartilage oligomeric matrix protein isoform X1 [K04659]
FBN1 (112627472): fibrillin-1 isoform X1 [K06825]
FBN3 (112612869): fibrillin-3-like [K23342]
FBN2 (112626362): fibrillin-2 [K23342]
COL4A4 (112636054): collagen alpha-4(IV) chain [K06237]
COL4A3 (112636055): collagen alpha-3(IV) chain [K06237]
COL4A6 (112615476): collagen alpha-6(IV) chain isoform X1 [K06237]
COL4A5 (112616409): collagen alpha-5(IV) chain isoform X1 [K06237]
COL4A2 (112610842): collagen alpha-2(IV) chain [K06237]
COL4A1 (112610843): collagen alpha-1(IV) chain isoform X1 [K06237]
FBLN2 (112618489): fibulin-2 isoform X1 [K17307]
FBLN1 (112633178): fibulin-1 [K17307]
HSPG2 (112621465): basement membrane-specific heparan sulfate proteoglycan core protein isoform X1 [K06255]
NID2 (112629353): nidogen-2 isoform X1 [K06826]
NID1 (112627126): nidogen-1 isoform X1 [K06826]
FN1 (112636080): fibronectin isoform X1 [K05717]
SDC1 (112604649): syndecan-1 [K06257]
SDC2 (112629879): syndecan-2 isoform X1 [K16336]
SDC3 (112634765): syndecan-3 [K16337]
SDC4 (112633020): syndecan-4 [K16338]
AGRN (112625122): agrin isoform X1 [K06254]
BGN (112615089): biglycan isoform X1 [K08118]
DSC2 (112611378): desmocollin-2 isoform X1 [K07601]
DSG2 (112611556): desmoglein-2 [K07597]
PKP2 (112635367): plakophilin-2 isoform X1 [K12642]
JUP (112609173): junction plakoglobin [K10056]
DSP (112622294): desmoplakin isoform X1 [K10381]
VIM (112631254): vimentin [K07606]
DES (112636742): desmin isoform X1 [K07610]
LAMA2 (112622484): LOW QUALITY PROTEIN: laminin subunit alpha-2 [K05637]
LAMA1 (112611389): laminin subunit alpha-1 [K05637]
ITGA1 (112625833): integrin alpha-1 [K06480]
ITGA2 (112627002): integrin alpha-2 [K06481]
ITGA2B (112609387): integrin alpha-IIb [K06476]
ITGA3 (112609718): integrin alpha-3 [K06482]
ITGA4 (112636662): integrin alpha-4 isoform X1 [K06483]
ITGA5 (112633971): integrin alpha-5 [K06484]
ITGA6 (112635986): integrin alpha-6 isoform X1 [K06485]
ITGA7 (112634359): integrin alpha-7 [K06583]
ITGA8 (112631486): integrin alpha-8 isoform X1 [K06584]
ITGA9 (112619598): integrin alpha-9 [K06585]
ITGA10 (112618275): integrin alpha-10 isoform X1 [K06586]
ITGA11 (112627473): integrin alpha-11 [K06587]
ITGAV (112635941): integrin alpha-V isoform X1 [K06487]
ITGB1 (112631395): integrin beta-1 [K05719]
ITGB3 (112609798): integrin beta-3 isoform X1 [K06493]
ITGB4 (112609816): integrin beta-4 [K06525]
ITGB5 (112618319): integrin beta-5 isoform X1 [K06588]
ITGB6 (112636148): integrin beta-6 isoform X1 [K06589]
ITGB7 (112634533): integrin beta-7 [K06590]
ITGB8 (112621284): integrin beta-8 isoform X1 [K06591]
TLN1 (112608309): talin-1 isoform X1 [K06271]
TLN2 (112627618): talin-2 [K06271]
VCL (112631973): vinculin isoform X1 [K05700]
ACTN3 (112606301): alpha-actinin-3 isoform X1 [K21073]
ACTN2 (112634793): LOW QUALITY PROTEIN: alpha-actinin-2 [K21073]
112629346: actin, cytoskeletal 4-like [K05692]
112630227: LOW QUALITY PROTEIN: actin, alpha skeletal muscle-like [K05692]
112617717: actin, cytoplasmic 2-like [K05692]
112611351: actin, cytoplasmic 1 isoform X1 [K05692]
ACTB (112634325): actin, cytoplasmic 1 isoform X1 [K05692]
ACTG1 (112609651): actin, cytoplasmic 2 isoform X1 [K05692]
ACTG2 (112636946): actin, gamma-enteric smooth muscle isoform X1 [K12315]
DAG1 (112618331): dystroglycan [K06265]
SGCA (112609164): alpha-sarcoglycan isoform X1 [K12565]
SGCE (112621132): epsilon-sarcoglycan isoform X1 [K27061]
SGCB (112624828): beta-sarcoglycan isoform X1 [K12566]
SGCD (112626579): delta-sarcoglycan isoform X1 [K12563]
SGCG (112610952): gamma-sarcoglycan [K12564]
SGCZ (112630258): zeta-sarcoglycan isoform X1 [K27062]
SSPN (112634633): sarcospan isoform X1 [K22194]
DMD (112615158): dystrophin [K10366]
SNTA1 (112632757): alpha-1-syntrophin isoform X1 [K24063]
SNTB1 (112629881): beta-1-syntrophin [K24064]
SNTB2 (112614433): beta-2-syntrophin [K24064]
DTNA (112611341): dystrobrevin alpha isoform X1 [K26998]
FLNC (112620505): filamin-C isoform X1 [K27393]
ATP1A1 (112623023): sodium/potassium-transporting ATPase subunit alpha-1 isoform X1 [K01539; EC 7.2.2.13]
ATP1A3 (112612104): sodium/potassium-transporting ATPase subunit alpha-3 isoform X1 [K01539; EC 7.2.2.13]
ATP1A2 (112619193): sodium/potassium-transporting ATPase subunit alpha-2 isoform X1 [K01539; EC 7.2.2.13]
ATP1A4 (112619203): sodium/potassium-transporting ATPase subunit alpha-4 [K01539; EC 7.2.2.13]
ATP1B4 (112615984): protein ATP1B4 isoform X1 [K01540]
ATP1B1 (112610087): sodium/potassium-transporting ATPase subunit beta-1 isoform X1 [K01540]
ATP1B2 (112610200): sodium/potassium-transporting ATPase subunit beta-2 isoform X1 [K01540]
ATP1B3 (112619552): sodium/potassium-transporting ATPase subunit beta-3 [K01540]
ANK3 (112631201): ankyrin-3 isoform X1 [K09259]
SPTAN1 (112608435): spectrin alpha chain, non-erythrocytic 1 isoform X1 [K06114]
SPTBN5 (112627980): spectrin beta chain, non-erythrocytic 5 [K06115]
SPTBN1 (112605082): spectrin beta chain, non-erythrocytic 1 isoform X1 [K06115]
SPTBN4 (112612594): spectrin beta chain, non-erythrocytic 4 isoform X1 [K06115]
SPTBN2 (112606296): spectrin beta chain, non-erythrocytic 2 [K23932]
CSRP1 (112628772): cysteine and glycine-rich protein 1 isoform X1 [K09377]
CSRP3 (112607018): cysteine and glycine-rich protein 3 [K09377]
CSRP2 (112634516): cysteine and glycine-rich protein 2 isoform X1 [K09377]
MYH13 (112609366): myosin-13 [K24220]
MYH3 (112609507): myosin-3 [K24220]
112609508: myosin-2 [K24220]
112609509: myosin-4 isoform X1 [K24220]
112609510: myosin-1 [K24220]
112609511: myosin-8 isoform X1 [K24220]
MYH15 (112618441): myosin-15 [K24220]
MYH7B (112633494): myosin-7B [K24220]
MYH6 (112628433): myosin-6 [K17751]
MYH7 (112628434): myosin-7 [K17751]
MYH11 (112614600): myosin-11 isoform X1 [K10352]
MYH10 (112610324): myosin-10 isoform X1 [K10352]
MYH9 (112633100): myosin-9 [K10352]
MYH14 (112612505): myosin-14 isoform X1 [K10352]
MYL1 (112636397): myosin light chain 1/3, skeletal muscle isoform isoform X1 [K05738]
MYL3 (112618748): myosin light chain 3 [K12749]
MYL4 (112609453): myosin light chain 4 [K12750]
MYL5 (112625064): myosin light chain 5 isoform X1 [K12753]
MYL7 (112620508): myosin regulatory light chain 2, atrial isoform isoform X1 [K12754]
MYL9 (112632688): myosin regulatory light polypeptide 9 isoform X1 [K12755]
MYL11 (112614161): myosin regulatory light chain 2, skeletal muscle isoform [K12758]
MYBPC1 (112634327): myosin-binding protein C, slow-type isoform X1 [K12557]
MYBPC2 (112612723): myosin-binding protein C, fast-type [K12558]
MYBPC3 (112606348): myosin-binding protein C, cardiac-type isoform X1 [K12568]
MYBPH (112636374): myosin-binding protein H [K24494]
MYBPHL (112604638): myosin-binding protein H-like isoform X1 [K24494]
ACTA1 (112619265): actin, alpha skeletal muscle [K10354]
ACTC1 (112627532): actin, alpha cardiac muscle 1 isoform X1 [K12314]
TNNC1 (112618209): troponin C, slow skeletal and cardiac muscles [K05865]
TNNI1 (112627704): troponin I, slow skeletal muscle [K10371]
TNNT1 (112613620): troponin T, slow skeletal muscle isoform X1 [K10372]
TNNC2 (112632695): troponin C, skeletal muscle isoform X1 [K12042]
TNNI2 (112606207): troponin I, fast skeletal muscle [K12043]
TNNT3 (112606132): troponin T, fast skeletal muscle isoform X1 [K12046]
TNNI3 (112612647): troponin I, cardiac muscle [K12044]
TNNT2 (112634967): troponin T, cardiac muscle isoform X1 [K12045]
TPM1 (112627642): tropomyosin alpha-1 chain isoform X1 [K10373]
TPM2 (112608720): tropomyosin beta chain isoform X1 [K10374]
TPM3 (112636488): tropomyosin alpha-3 chain isoform X1 [K09290]
112634916: tropomyosin alpha-3 chain-like isoform X1 [K09290]
TPM4 (112613359): tropomyosin alpha-4 chain isoform X1 [K10375]
112626369: tropomyosin alpha-4 chain-like [K10375]
TTN (112636739): titin isoform X1 [K12567; EC 2.7.11.1]
MYOT (112626083): myotilin isoform X1 [K19875]
TCAP (112609014): telethonin isoform X1 [K19879]
SYNPO2 (112624479): synaptopodin-2 isoform X1 [K24066]
NEB (112636229): nebulin [K18267]
NEBL (112631227): nebulette isoform X1 [K25865]
MYOZ1 (112631473): myozenin-1 isoform X1 [K26050]
MYOZ2 (112624645): myozenin-2 [K26050]
MYOZ3 (112626336): myozenin-3 [K26050]
PDLIM2 (112630772): PDZ and LIM domain protein 2 isoform X1 [K23353]
PDLIM1 (112631399): PDZ and LIM domain protein 1 [K23353]
PDLIM3 (112624502): PDZ and LIM domain protein 3 isoform X1 [K23353]
PDLIM4 (112625718): PDZ and LIM domain protein 4 isoform X1 [K23353]
CAPZA3 (112635164): F-actin-capping protein subunit alpha-3 [K10364]
CAPZA1 (112618180): F-actin-capping protein subunit alpha-1 [K10364]
CAPZA2 (112620245): F-actin-capping protein subunit alpha-2 isoform X1 [K10364]
CAPZB (112608919): F-actin-capping protein subunit beta isoform X1 [K10365]
XIRP1 (112618838): xin actin-binding repeat-containing protein 1 isoform X1 [K27381]
XIRP2 (112636063): xin actin-binding repeat-containing protein 2 isoform X1 [K27381]
NRAP (112631810): nebulin-related-anchoring protein isoform X1 [K24421]
MYPN (112631464): myopalladin isoform X1 [K22028]
PDLIM5 (112624236): PDZ and LIM domain protein 5 isoform X1 [K19867]
LDB3 (112631286): LIM domain-binding protein 3 isoform X1 [K19867]
PDLIM7 (112625751): PDZ and LIM domain protein 7 isoform X1 [K19867]
TMOD1 (112607598): tropomodulin-1 [K10370]
TMOD4 (112605238): tropomodulin-4 isoform X1 [K10370]
TMOD2 (112627659): tropomodulin-2 isoform X1 [K10370]
TMOD3 (112627724): tropomodulin-3 [K10370]
ZYX (112620128): zyxin isoform X1 [K06273]
FHL1 (112615328): four and a half LIM domains protein 1 isoform X1 [K14365]
FHL2 (112604545): four and a half LIM domains protein 2 isoform X1 [K14380]
FHL3 (112612063): four and a half LIM domains protein 3 isoform X1 [K24414]
LMOD2 (112620999): leiomodin-2 [K22030]
LMOD3 (112618117): leiomodin-3 [K22030]
LMOD1 (112626540): leiomodin-1 isoform X1 [K22030]
ANKRD1 (112632103): ankyrin repeat domain-containing protein 1 [K21433]
ANKRD2 (112631497): ankyrin repeat domain-containing protein 2 isoform X1 [K21434]
ANKRD23 (112604689): ankyrin repeat domain-containing protein 23 isoform X1 [K21438]
FMNL2 (112635961): formin-like protein 2 isoform X1 [K23957]
FMNL1 (112609923): formin-like protein 1 isoform X1 [K23957]
FMNL3 (112634745): formin-like protein 3 isoform X1 [K23957]
INF2 (112628545): inverted formin-2 isoform X1 [K23958]
DAAM1 (112628877): disheveled-associated activator of morphogenesis 1 isoform X1 [K04512]
DAAM2 (112623164): disheveled-associated activator of morphogenesis 2 [K04512]
DIAPH1 (112626414): protein diaphanous homolog 1 isoform X1 [K05740]
DIAPH2 (112615782): protein diaphanous homolog 2 isoform X1 [K05741]
DIAPH3 (112611023): protein diaphanous homolog 3 isoform X1 [K05745]
FMN2 (112610031): formin-2 isoform X1 [K02184]
MYOM2 (112629996): myomesin-2 [K24495]
MYOM3 (112630714): myomesin-3 [K24495]
MYOM1 (112611392): myomesin-1 isoform X1 [K24495]
112621107: alpha-enolase-like isoform X1 [K01689; EC 4.2.1.11]
ENO2 (112635583): gamma-enolase isoform X1 [K01689; EC 4.2.1.11]
ENO1 (112608045): alpha-enolase isoform X1 [K01689; EC 4.2.1.11]
ENO3 (112609016): beta-enolase isoform X1 [K01689; EC 4.2.1.11]
112620048: alpha-enolase-like isoform X1 [K01689; EC 4.2.1.11]
112624578: alpha-enolase-like [K01689; EC 4.2.1.11]
ANK2 (112624250): ankyrin-2 isoform X1 [K09255]
CKM (112612271): creatine kinase M-type [K27382; EC 2.7.3.2]
TRIM54 (112636934): tripartite motif-containing protein 54 isoform X1 [K10653]
TRIM55 (112630654): tripartite motif-containing protein 55 isoform X1 [K10654]
TRIM63 (112608387): E3 ubiquitin-protein ligase TRIM63 [K10655; EC 2.3.2.27]
AMPD3 (112606677): AMP deaminase 3 isoform X1 [K01490; EC 3.5.4.6]
AMPD2 (112625797): AMP deaminase 2 isoform X1 [K01490; EC 3.5.4.6]
AMPD1 (112619398): AMP deaminase 1 isoform X1 [K01490; EC 3.5.4.6]
OBSCN (112634494): obscurin isoform X1 [K17531; EC 2.7.11.1]
CAPN3 (112627441): calpain-3 isoform X1 [K08573; EC 3.4.22.54]
PLEC (112629753): plectin isoform X1 [K10388]
SYNE3 (112629249): nesprin-3 [K21761]
SYNE1 (112623839): nesprin-1 isoform X1 [K19326]
SYNE2 (112628501): nesprin-2 isoform X1 [K19346]
SUN2 (112632518): SUN domain-containing protein 2 isoform X1 [K19347]
SUN1 (112620304): SUN domain-containing protein 1 isoform X1 [K19347]
TMEM43 (112618129): transmembrane protein 43 [K27488]
EMD (112615097): emerin isoform X1 [K12569]
LBR (112625952): lamin-B receptor [K19532; EC 1.3.1.70]
LMNA (112614462): lamin isoform X1 [K12641]
LMNB2 (112612150): lamin-B2 [K07611]
LMNB1 (112626758): lamin-B1 isoform X1 [K07611]

Related pathways:
ECM-receptor interaction; Motor proteins
